3-deoxy-D-manno-octulosonate biosynthesis in Vreelandella songnenensis

Class: Carbohydrate biosynthesis. Proteins placed by automatic annotation (unreviewed entries).

Sub-pathway: 3-deoxy-D-manno-octulosonate from D-ribulose 5-phosphate
Step 2 of 3: 3-deoxy-8-phosphooctulonate synthase (EC 2.5.1.55). Genes: kdsA (B0H98_10378, A0A2T0V4Z4), kdsA (B0H98_101312, A0A2T0V864)
  D-arabinose 5-phosphate + phosphoenolpyruvate + H2O = 3-deoxy-alpha-D-manno-2-octulosonate-8-phosphate + phosphate [RHEA:14053]
